Chloroalkane and chloroalkene degradation - Photorhabdus thracensis
KEGG pathway ptt00625
Organism: Photorhabdus thracensis (Prokaryotes > Bacteria > Enterobacteria > Photorhabdus)
Derived from the reference map by orthology, which does not show that the pathway is active here.
Class: Metabolism > Xenobiotics biodegradation and metabolism

[Reactions]
  Chloroacetaldehyde => Chloroacetic acid. Chloroacetaldehyde + NAD+ + H2O <=> Chloroacetic acid + NADH + H+ (R05286, EC 1.2.1.3). Catalysed by aldehyde dehydrogenase (NAD+): VY86_14745.
  trans-3-Chloro-2-propene-1-ol => trans-3-Chloroallyl aldehyde. trans-3-Chloro-2-propene-1-ol + NAD+ <=> trans-3-Chloroallyl aldehyde + NADH + H+ (R05233, EC 1.1.1.1). Catalysed by S-(hydroxymethyl)glutathione dehydrogenase / alcohol dehydrogenase: VY86_10820; acetaldehyde dehydrogenase / alcohol dehydrogenase: VY86_18955; alcohol dehydrogenase: VY86_15475.
  trans-3-Chloroallyl aldehyde => trans-3-Chloroacrylic acid. trans-3-Chloroallyl aldehyde + H2O <=> trans-3-Chloroacrylic acid + 2 H+ (R05237, EC 1.2.1.3). Catalysed by aldehyde dehydrogenase (NAD+): VY86_14745.
  cis-3-Chloro-2-propene-1-ol => cis-3-Chloroallyl aldehyde. cis-3-Chloro-2-propene-1-ol + NAD+ <=> cis-3-Chloroallyl aldehyde + NADH + H+ (R05234, EC 1.1.1.1). Catalysed by S-(hydroxymethyl)glutathione dehydrogenase / alcohol dehydrogenase: VY86_10820; acetaldehyde dehydrogenase / alcohol dehydrogenase: VY86_18955; alcohol dehydrogenase: VY86_15475.
  cis-3-Chloroallyl aldehyde => cis-3-Chloroacrylic acid. cis-3-Chloroallyl aldehyde + H2O <=> cis-3-Chloroacrylic acid + 2 H+ (R05238, EC 1.2.1.3). Catalysed by aldehyde dehydrogenase (NAD+): VY86_14745.
